MapMan bin: Secondary metabolism > terpenoids > methylerythritol phosphate (MEP) pathway > 1-deoxy-d-xylulose 5-phosphate import > D-xylulose kinase
Species: Tripterygium wilfordii
Database: MapMan bin assignment (PLAZA 5.0)
Identifier: 9.1.2.1.1
Parent bin: Secondary metabolism > terpenoids > methylerythritol phosphate (MEP) pathway > 1-deoxy-d-xylulose 5-phosphate import

Genes assigned to this bin (3):
- TWI36G0349
- TWI56G0239
- TWI12G1214
